# Nucleotide excision repair - Coccidioides posadasii
KEGG pathway cpw03420
Organism: Coccidioides posadasii (Eukaryotes > Fungi > Ascomycetes > Eurotiomycetes)
Projected from a reference pathway through KEGG orthologs, so not all of it need apply to this organism.
Class: Genetic Information Processing > Replication and repair

Nucleotide excision repair (NER) is a mechanism to recognize and repair bulky DNA damage caused by compounds, environmental carcinogens, and exposure to UV-light. In humans hereditary defects in the NER pathway are linked to at least three diseases: xeroderma pigmentosum (XP), Cockayne syndrome (CS), and trichothiodystrophy (TTD). The repair of damaged DNA involves at least 30 polypeptides within two different sub-pathways of NER known as transcription-coupled repair (TCR-NER) and global genome repair (GGR-NER). TCR refers to the expedited repair of lesions located in the actively transcribed strand of genes by RNA polymerase II (RNAP II). In GGR-NER the first step of damage recognition involves XPC-hHR23B complex together with XPE complex (in prokaryotes, uvrAB complex). The following steps of GGR-NER and TCR-NER are similar.

Genes:
CPC735_027760: RING-box protein 1a, putative [K03868; EC 2.3.2.32]
CPC735_016890: Cullin family protein [K10609]
CPC735_060770: CPSF A subunit region family protein [K10610]
CPC735_050520: DNA repair protein Rad4 family protein [K10838]
CPC735_021680: DNA repair protein Rad4 family protein [K10838]
CPC735_027470: UV excision repair protein rhp23, putative [K10839]
CPC735_019880: WD domain, G-beta repeat containing protein [K10570]
CPC735_041370: SNF2 family N-terminal domain containing protein [K10841]
CPC735_009320: DNA-directed RNA polymerase II largest subunit, putative [K03006; EC 2.7.7.6]
CPC735_041900: DNA-directed RNA polymerase II, putative [K03010; EC 2.7.7.6]
CPC735_068050: DNA-directed RNA polymerase II 45 kDa polypeptide, putative [K03011]
CPC735_039980: RNA polymerase Rpb4 family protein [K03012]
CPC735_008570: DNA-directed RNA polymerase subunit, putative [K03013]
CPC735_069930: DNA-directed RNA polymerase subunit, putative [K03014]
CPC735_074170: DNA-directed RNA polymerase II, putative [K03015]
CPC735_056030: RNA polymerase Rpb8 family protein [K03016]
CPC735_054690: DNA-directed RNA polymerase II, putative [K03017]
CPC735_066800: DNA-directed RNA polymerase subunit, putative [K03007]
CPC735_048480: hypothetical protein [K03009]
CPC735_044270: RNA polymerase Rpb3/Rpb11 dimerization domain containing protein [K03008]
CPC735_044430: serine/threonine protein kinase crk1, putative [K02202; EC 2.7.11.22, 2.7.11.23]
CPC735_060970: CDK-activating kinase assembly factor MAT1 family protein [K10842]
CPC735_026600: hypothetical protein [K06634]
CPC735_030040: DNA repair helicase, putative [K10843; EC 5.6.2.4]
CPC735_008330: DNA repair helicase rad15, putative [K10844; EC 5.6.2.3]
CPC735_001440: REX1 DNA Repair family protein [K10845]
CPC735_048740: BSD domain containing protein [K03141]
CPC735_028370: TFIIH basal transcription factor complex p47 subunit, putative [K03142]
CPC735_015790: Transcription factor Tfb4 family protein [K03143]
CPC735_062390: Transcription factor tfb2 family protein [K03144]
CPC735_020770: XPG N-terminal domain containing protein [K10846]
CPC735_028880: DNA repair protein [K10847]
CPC735_001830: replication factor-A protein 1 family protein [K07466]
CPC735_059430: OB-fold nucleic acid binding domain containing protein [K10739]
CPC735_024400: ERCC4 domain containing protein [K10848; EC 3.1.-.-]
CPC735_002300: DNA repair protein rad10 containing protein [K10849]
CPC735_018400: DNA polymerase delta catalytic subunit, putative [K02327; EC 2.7.7.7]
CPC735_043650: DNA polymerase alpha subunit B family protein [K02328]
CPC735_018230: hypothetical protein [K03504]
CPC735_023430: DNA polymerase delta, subunit 4 family protein [K03505]
CPC735_046170: DNA polymerase epsilon, catalytic subunit A, putative [K02324; EC 2.7.7.7]
CPC735_001850: DNA polymerase epsilon subunit B family protein [K02325; EC 2.7.7.7]
CPC735_014150: Histone-like transcription factor and archaeal histone family protein [K02326; EC 2.7.7.7]
CPC735_069690: hypothetical protein [K04802]
CPC735_064960: BRCA1 C Terminus domain containing protein [K10754]
CPC735_037260: activator 1 subunit, putative [K10755]
CPC735_043190: Activator 1 41 kDa subunit, putative [K10755]
CPC735_064940: Activator 1 38 kDa subunit, putative [K10756]
CPC735_028970: Activator 1 subunit 3, putative [K10756]
CPC735_055100: ATP-dependent DNA ligase, putative [K10747; EC 6.5.1.1, 6.5.1.6, 6.5.1.7]
